EMBL GEMs Nocardiopsis salina YIM 90010: Murein Biosynthesis
Organism: Nocardiopsis salina YIM 90010
7 reactions and 4 genes.
The model file names no subsystems; reactions are grouped by the subsystem or pathway that their identifiers have in BiGG, VMH, KEGG or MetaCyc, so a group may be only a fragment of its pathway.

1. Murein D,D-carboxypeptidase (murein5p3p) (periplasm), EC 3.4.16.4
   H2O + Two linked disacharide pentapeptide and tripeptide murein units (uncrosslinked, middle of chain) → D-Alanine + Two linked disacharide tetrapeptide and tripeptide murein units (uncrosslinked, middle of chain)  (periplasm)
   Genes: WP_026118554.1

2. Murein polymerizing transglycosylase
   2 Undecaprenyl-diphospho-N-acetylmuramoyl-(N-acetylglucosamine)-L-ala-D-glu-meso-2,6-diaminopimeloyl-D-ala-D-ala [cytosol] → 2 H+ [cytosol] + 2 Undecaprenyl diphosphate [cytosol] + Two linked disacharide pentapeptide murein units (uncrosslinked, middle of chain) [periplasm]
   Genes: WP_026118258.1 or WP_083931985.1

3. Murein crosslinking transpeptidase 1A:(A2pm->D-ala) (periplasm)
   Two linked disacharide pentapeptide murein units (uncrosslinked, middle of chain) → D-Alanine + Two disacharide linked murein units, pentapeptide crosslinked tetrapeptide (A2pm->D-ala) (middle of chain)  (periplasm)
   Genes: WP_017615762.1

4. Murein D,D-carboxypeptidase (murein5px4p) (periplasm), EC 3.4.16.4
   H2O + Two disacharide linked murein units, pentapeptide crosslinked tetrapeptide (A2pm->D-ala) (middle of chain) → D-Alanine + Two disacharide linked murein units, tetrapeptide corsslinked tetrapeptide (A2pm->D-ala) (middle of chain)  (periplasm)
   Genes: WP_026118554.1

5. Murein crosslinking transpeptidase 1B:(A2pm->A2pm) (periplasm)
   Two linked disacharide pentapeptide murein units (uncrosslinked, middle of chain) → D-Alanyl-D-alanine + Two disacharide linked murein units, pentapeptide corsslinked tripeptide (A2pm->A2pm) (middle of chain)  (periplasm)
   Genes: WP_017615762.1

6. Murein D,D-carboxypeptidase (murein5p5p) (periplasm), EC 3.4.16.4
   H2O + Two linked disacharide pentapeptide murein units (uncrosslinked, middle of chain) → D-Alanine + Two linked disacharide pentapeptide and tetrapeptide murein units (uncrosslinked, middle of chain)  (periplasm)
   Genes: WP_026118554.1

7. Murein D,D-carboxypeptidase (murein5p4p) (periplasm), EC 3.4.16.4
   H2O + Two linked disacharide pentapeptide and tetrapeptide murein units (uncrosslinked, middle of chain) → D-Alanine + Two linked disacharide tetrapeptide murein units (uncrosslinked, middle of chain)  (periplasm)
   Genes: WP_026118554.1

Genes: WP_017615762.1, WP_026118554.1, WP_026118258.1, WP_083931985.1